# Cysteine and methionine metabolism - Actinomyces slackii
KEGG pathway asla00270
Organism: Actinomyces slackii (Prokaryotes > Bacteria > Actinomycetota > Actinomyces)
Genes are placed on KEGG's reference pathway by orthology. The organism may not use every step.
Class: Metabolism > Amino acid metabolism

Cysteine and methionine are sulfur-containing amino acids. Cysteine is synthesized from serine through different pathways in different organism groups. In bacteria and plants, cysteine is converted from serine (via acetylserine) by transfer of hydrogen sulfide. In animals, methionine-derived homocysteine is used as sulfur source and its condensation product with serine (cystathionine) is converted to cysteine. Cysteine is metabolized to pyruvate in multiple routes. Methionine is an essential amino acid, which animals cannot synthesize. In bacteria and plants, methionine is synthesized from aspartate. S-Adenosylmethionine (SAM), synthesized from methionine and ATP, is a methyl group donor in many important transfer reactions including DNA methylation for regulation of gene expression. SAM may also be used to regenerate methionine in the methionine salvage pathway.

[Methionine biosynthesis, aspartate => homoserine => methionine (module M00017, complete in this genome)]
1) L-Aspartate => 4-Phospho-L-aspartate. ATP + L-Aspartate <=> ADP + 4-Phospho-L-aspartate (R00480, EC 2.7.2.4). Catalysed by aspartate kinase: lysC (NCTC11923_00448).
2) 4-Phospho-L-aspartate => L-Aspartate 4-semialdehyde. L-Aspartate 4-semialdehyde + Orthophosphate + NADP+ <=> 4-Phospho-L-aspartate + NADPH + H+ (R02291, EC 1.2.1.11). Catalysed by aspartate-semialdehyde dehydrogenase: asd (NCTC11923_00447).
3) L-Aspartate 4-semialdehyde <=> L-Homoserine. L-Homoserine + NAD+ <=> L-Aspartate 4-semialdehyde + NADH + H+ (R01773, EC 1.1.1.3). Catalysed by homoserine dehydrogenase: hom (NCTC11923_02421). Alternatively: L-Homoserine + NADP+ <=> L-Aspartate 4-semialdehyde + NADPH + H+ (R01775, EC 1.1.1.3). Catalysed by homoserine dehydrogenase: hom.
4) L-Homoserine <=> O-Succinyl-L-homoserine. Succinyl-CoA + L-Homoserine <=> CoA + O-Succinyl-L-homoserine (R01777, EC 2.3.1.46). Catalysed by homoserine O-acetyltransferase/O-succinyltransferase: metX (NCTC11923_00976).
5) O-Succinyl-L-homoserine => L-Cystathionine. O-Succinyl-L-homoserine + L-Cysteine <=> L-Cystathionine + Succinate (R03260, EC 2.5.1.48). Catalysed by cystathionine gamma-synthase: metI (NCTC11923_00371).
6) From the product of step 3: L-Homoserine => O-Phospho-L-homoserine. ATP + L-Homoserine <=> ADP + O-Phospho-L-homoserine (R01771, EC 2.7.1.39). Catalysed by homoserine kinase: thrB (NCTC11923_02420).
7) O-Phospho-L-homoserine => L-Cystathionine. Reaction R13363. No gene is listed for this step.
8) L-Cystathionine => L-Homocysteine. L-Cystathionine + H2O <=> L-Homocysteine + Ammonia + Pyruvate (R01286, EC 4.4.1.13). Catalysed by cysteine-S-conjugate beta-lyase: patB_1 (NCTC11923_00370), patB_2 (NCTC11923_01486), patB_3 (NCTC11923_01842).
9) L-Homocysteine => L-Methionine. 5-Methyltetrahydropteroyltri-L-glutamate + L-Homocysteine <=> Tetrahydropteroyltri-L-glutamate + L-Methionine (R04405, EC 2.1.1.14). Catalysed by 5-methyltetrahydropteroyltriglutamate--homocysteine methyltransferase: xecA1 (NCTC11923_02178), metE (NCTC11923_02188).

[Cysteine biosynthesis, serine => cysteine (module M00021, complete in this genome)]
1) L-Serine <=> O-Acetyl-L-serine. L-Serine + Acetyl-CoA <=> O-Acetyl-L-serine + CoA (R00586, EC 2.3.1.30). Catalysed by serine O-acetyltransferase: cysE (NCTC11923_01433).
2) O-Acetyl-L-serine + Hydrogen sulfide => L-Cysteine. O-Acetyl-L-serine + Hydrogen sulfide <=> L-Cysteine + Acetate (R00897, EC 2.5.1.47). Catalysed by cysteine synthase: cysK1 (NCTC11923_01434).

[Cysteine biosynthesis, methionine => cysteine (module M00609, partly present)]
1) L-Methionine => S-Adenosyl-L-methionine. Orthophosphate + Diphosphate + S-Adenosyl-L-methionine <=> ATP + L-Methionine + H2O (R00177, EC 2.5.1.6). Catalysed by S-adenosylmethionine synthetase: metK (NCTC11923_01958).
2) S-Adenosyl-L-methionine => S-Adenosyl-L-homocysteine. Reaction R10404. No gene is listed for this step.
3) S-Adenosyl-L-homocysteine => S-Ribosyl-L-homocysteine. S-Adenosyl-L-homocysteine + H2O <=> S-Ribosyl-L-homocysteine + Adenine (R00194, EC 3.2.2.9). Catalysed by adenosylhomocysteine nucleosidase: mtnN (NCTC11923_00582).
4) S-Ribosyl-L-homocysteine => L-Homocysteine. S-Ribosyl-L-homocysteine <=> (S)-4,5-Dihydroxypentane-2,3-dione + L-Homocysteine (R01291, EC 4.4.1.21). Catalysed by S-ribosylhomocysteine lyase: luxS (NCTC11923_00587).
5) L-Homocysteine => L-Cystathionine. Reaction R10305. No gene is listed for this step.
6) L-Cystathionine <=> L-Cysteine. Reaction R01001. No gene is listed for this step.

[Further reactions]
  5'-Methylthioadenosine => 5-Methylthio-D-ribose. 5'-Methylthioadenosine + H2O <=> Adenine + 5-Methylthio-D-ribose (R01401, EC 3.2.2.9). Catalysed by adenosylhomocysteine nucleosidase: mtnN.
  5'-Methylthioadenosine => S-Methyl-5-thio-D-ribose 1-phosphate. 5'-Methylthioadenosine + Orthophosphate <=> Adenine + S-Methyl-5-thio-D-ribose 1-phosphate (R01402, EC 2.4.2.28). Catalysed by purine-nucleoside/S-methyl-5'-thioadenosine phosphorylase / adenosine deaminase: yfiH (NCTC11923_02200).
  Methanethiol => L-Methionine. O-Acetyl-L-homoserine + Methanethiol <=> L-Methionine + Acetate (R00651, EC 2.5.1.49). Catalysed by O-acetylhomoserine (thiol)-lyase: mdeA (NCTC11923_00977).
  L-Homocysteine => L-Methionine. S-Methyl-L-methionine + L-Homocysteine <=> 2 L-Methionine (R11063, EC 2.1.1.10). Catalysed by homocysteine S-methyltransferase: mmuM (NCTC11923_01479).
  L-Homoserine => O-Acetyl-L-homoserine. Acetyl-CoA + L-Homoserine <=> CoA + O-Acetyl-L-homoserine (R01776, EC 2.3.1.31). Catalysed by homoserine O-acetyltransferase/O-succinyltransferase: metX.
  O-Acetyl-L-homoserine => L-Homocysteine. O-Acetyl-L-homoserine + Hydrogen sulfide <=> L-Homocysteine + Acetate (R01287, EC 2.5.1.49). Catalysed by O-acetylhomoserine (thiol)-lyase: mdeA.
  O-Acetyl-L-homoserine => L-Homocysteine. O-Acetyl-L-homoserine + Thiosulfate + Thioredoxin + H+ <=> L-Homocysteine + Sulfite + Thioredoxin disulfide + Acetate (R02026). Catalysed by cystathionine gamma-synthase: metI; O-acetylhomoserine (thiol)-lyase: mdeA.
  O-Acetyl-L-homoserine => L-Cystathionine. O-Acetyl-L-homoserine + L-Cysteine <=> L-Cystathionine + Acetate (R03217, EC 2.5.1.48). Catalysed by cystathionine gamma-synthase: metI.
  O-Succinyl-L-homoserine => 2-Oxobutanoate. O-Succinyl-L-homoserine + H2O <=> 2-Oxobutanoate + Succinate + Ammonia (R00999, EC 2.5.1.48). Catalysed by cystathionine gamma-synthase: metI.
  2-Oxobutanoate <=> (S)-2-Aminobutanoate. (S)-2-Aminobutanoate + 2-Oxoglutarate <=> 2-Oxobutanoate + L-Glutamate (R10991, EC 2.6.1.42). Catalysed by branched-chain amino acid aminotransferase: ilvE (NCTC11923_02389).
  (S)-2-Aminobutanoate => gamma-L-Glutamyl-L-2-aminobutyrate. ATP + L-Glutamate + (S)-2-Aminobutanoate <=> ADP + Orthophosphate + gamma-L-Glutamyl-L-2-aminobutyrate (R10993, EC 6.3.2.2). Catalysed by glutamate---cysteine ligase: gshA (NCTC11923_01883).
  O-Succinyl-L-homoserine => L-Homocysteine. O-Succinyl-L-homoserine + Hydrogen sulfide <=> L-Homocysteine + Succinate (R01288, EC 2.5.1.48). Catalysed by cystathionine gamma-synthase: metI.
  L-Cysteine <=> Pyruvate. L-Cysteine + H2O <=> Hydrogen sulfide + Pyruvate + Ammonia (R00782, EC 4.4.1.13). Catalysed by cysteine-S-conjugate beta-lyase: patB_1, patB_2, patB_3.
  3-Sulfino-L-alanine => 3-Sulfinylpyruvate. 3-Sulfino-L-alanine + 2-Oxoglutarate <=> 3-Sulfinylpyruvate + L-Glutamate (R02619, EC 2.6.1.1). Catalysed by aspartate aminotransferase: NCTC11923_00003.
  Mercaptopyruvate => 3-Mercaptolactate. 3-Mercaptolactate + NAD+ <=> Mercaptopyruvate + NADH + H+ (R03104, EC 1.1.1.27). Catalysed by L-lactate dehydrogenase: ldh2 (NCTC11923_01541).
  L-Cysteine <=> Mercaptopyruvate. L-Cysteine + 2-Oxoglutarate <=> Mercaptopyruvate + Glutamate (R00896, EC 2.6.1.1). Catalysed by aspartate aminotransferase: NCTC11923_00003.
  L-Cysteate <=> 3-Sulfopyruvate. L-Cysteate + 2-Oxoglutarate <=> 3-Sulfopyruvate + L-Glutamate (R02433, EC 2.6.1.1). Catalysed by aspartate aminotransferase: NCTC11923_00003.
  L-Cystine => Thiocysteine. L-Cystine + H2O <=> Pyruvate + Ammonia + Thiocysteine (R02408, EC 4.4.1.13). Catalysed by cysteine-S-conjugate beta-lyase: patB_1, patB_2, patB_3.
  L-Serine => Dehydroalanine. L-Serine <=> Dehydroalanine + H2O (R00590, EC 4.3.1.17). Catalysed by L-serine dehydratase: sdaA (NCTC11923_00677).
  O-Phospho-L-serine <=> 3-Phosphonooxypyruvate. O-Phospho-L-serine + 2-Oxoglutarate <=> 3-Phosphonooxypyruvate + L-Glutamate (R04173, EC 2.6.1.52). Catalysed by phosphoserine aminotransferase: serC (NCTC11923_00514).
  3-Phosphonooxypyruvate <=> 3-Phospho-D-glycerate. 3-Phospho-D-glycerate + NAD+ <=> 3-Phosphonooxypyruvate + NADH + H+ (R01513, EC 1.1.1.95). Catalysed by D-3-phosphoglycerate dehydrogenase / 2-oxoglutarate reductase: serA (NCTC11923_00513).
  O-Phospho-L-serine => L-Cysteine. O-Phospho-L-serine + Hydrogen sulfide <=> L-Cysteine + Orthophosphate (R07274, EC 2.5.1.47). Catalysed by cysteine synthase: cysK1.
  (2R)-3-Sulfolactate <=> 3-Sulfopyruvate. (2R)-3-Sulfolactate + NAD+ <=> 3-Sulfopyruvate + NADH + H+ (R07136, EC 1.1.1.37). Catalysed by malate dehydrogenase: mdh (NCTC11923_01341).

[Compounds on the reference map, across all species]
S-Adenosyl-L-methionine; S-Adenosyl-L-homocysteine; Pyruvate; L-Alanine; L-Aspartate; Glutathione; Sulfate; L-Serine; L-Methionine; Sulfite; L-Cysteine; 2-Oxobutanoate; L-Homocysteine; 5'-Methylthioadenosine; 3-Phospho-D-glycerate; L-Homoserine; Hydrogen sulfide; Methanethiol; L-Aspartate 4-semialdehyde; L-Cystine; L-Cysteate; 3-Sulfino-L-alanine; D-Cysteine; Mercaptopyruvate; O-Acetyl-L-serine; O-Phospho-L-serine; O-Acetyl-L-homoserine; O-Phospho-L-homoserine; O-Succinyl-L-homoserine; S-Adenosylmethioninamine; 4-Methylthio-2-oxobutanoic acid; 1-Aminocyclopropane-1-carboxylate; L-Homocystine; Thiocysteine; Dehydroalanine; L-Cystathionine; (S)-2-Aminobutanoate; L-Methionine S-oxide; 4-Phospho-L-aspartate; 5-Methylthio-D-ribose; N-Formylmethionine; 3-Phosphonooxypyruvate; S-Inosyl-L-homocysteine; S-Ribosyl-L-homocysteine; S-Methyl-5-thio-D-ribose 1-phosphate; S-Methyl-5-thio-D-ribulose 1-phosphate; Nicotianamine; Aminoacyl-L-methionine; S-Glutathionyl-L-cysteine; 3-Sulfinylpyruvate; 3-Sulfopyruvate; 3-Mercaptolactate; S-Sulfo-L-cysteine; Ethylene; 3-(Methylthio)propanoate; Sulfur dioxide; 1-Deoxy-D-xylulose 5-phosphate; HSO3-; (S)-3-Sulfolactate; (2R)-3-Sulfolactate; 1,2-Dihydroxy-5-(methylthio)pent-1-en-3-one; 2,3-Diketo-5-methylthiopentyl-1-phosphate; 2-Hydroxy-3-keto-5-methylthiopentenyl-1-phosphate; N-Acyl-L-homoserine lactone; 5'-S-Methyl-5'-thioinosine; gamma-L-Glutamyl-L-2-aminobutyrate; Ophthalmate; S-Methyl-1-thio-D-xylulose 5-phosphate

[Modules complete in this genome]
  Cysteine biosynthesis, serine => cysteine (M00021)
  Methionine biosynthesis, aspartate => homoserine => methionine (M00017)

[Related pathways]
  Glycolysis / Gluconeogenesis; Alanine, aspartate and glutamate metabolism; Glycine, serine and threonine metabolism; Valine, leucine and isoleucine biosynthesis; Taurine and hypotaurine metabolism; Glutathione metabolism; Pyruvate metabolism; Propanoate metabolism; Pantothenate and CoA biosynthesis; Terpenoid backbone biosynthesis; Sulfur metabolism
